Pathway: Flagellar assembly - Lactiplantibacillus brownii
KEGG pathway lbs02040
Organism: Lactiplantibacillus brownii (Prokaryotes > Bacteria > Bacilli > Lactiplantibacillus)
Derived from the reference map by orthology, which does not show that the pathway is active here.
Only part of this genome's gene assignments is listed here.
Class: Cellular Processes > Cell motility

## Genes
  MH1LPH_25250: amino acid ABC transporter substrate-binding protein [K02424]
  MH1LPH_25260: amino acid ABC transporter substrate-binding protein [K02424]
  rpoD (MH1LPH_14590): RNA polymerase primary sigma factor [K03086]
  rpoN (MH1LPH_05980): RNA polymerase sigma-54 factor [K03092]
